Organism: Acetobacter persici. Proteins placed by automatic annotation (unreviewed entries).

Sub-pathway: CDP-diacylglycerol from sn-glycerol 3-phosphate
Step 3 of 3: phosphatidate cytidylyltransferase (EC 2.7.7.41). Genes: cdsA (DmAi_00370, A0A6V8I2T4)
  a 1,2-diacyl-sn-glycero-3-phosphate + CTP + H(+) = a CDP-1,2-diacyl-sn-glycerol + diphosphate [RHEA:16229]

Pathway: CDP-diacylglycerol biosynthesis (phospholipid metabolism) in Acetobacter persici.
